# Cell cycle organisation > cytokinesis > preprophase microtubule organization > TON1-TRM-PP2A (TTP) preprophase band formation complex > scaffolding component PP2A-phosphatase

Organism: Oropetium thomaeum
Source: MapMan bin assignment (PLAZA 5.0)

Genes assigned to this bin (2):
- Ot_Chr9_gn39675
- Ot_Chr2_gn32242

Identifier: 13.4.1.2.4
Parent bin: Cell cycle organisation > cytokinesis > preprophase microtubule organization > TON1-TRM-PP2A (TTP) preprophase band formation complex
